Glycine and Serine Metabolism in Chromohalobacter japonicus CJ
Subsystem of EMBL GEMs Chromohalobacter japonicus CJ, a genome-scale metabolic model of Chromohalobacter japonicus CJ. It holds 8 reactions and 10 genes.
The model file names no subsystems; reactions are grouped by the subsystem or pathway that their identifiers have in BiGG, VMH, KEGG or MetaCyc, so a group may be only a fragment of its pathway.

1. D-serine dehydrogenase
   NADP+ + D-Serine <=> 2-Aminomalonate semialdehyde + H+ + NADPH  (cytosol)
   Genes: WP_040242648.1

2. L-serine dehydrogenase, EC 1.1.1.276
   NADP+ + L-Serine <=> 2-Aminomalonate semialdehyde + H+ + NADPH  (cytosol)
   Genes: WP_040242648.1

3. Phosphoglycerate dehydrogenase, EC 1.1.1.95
   3-Phospho-D-glycerate + NAD+ => 3-Phosphohydroxypyruvate + H+ + NADH  (cytosol)
   Genes: WP_040240550.1

4. Phosphoserine transaminase, EC 2.6.1.52
   3-Phosphohydroxypyruvate + L-Glutamate => 2-Oxoglutarate + O-Phospho-L-serine  (cytosol)
   Genes: WP_040242145.1

5. Phosphoserine phosphatase (L-serine), EC 3.1.3.3
   H2O + O-Phospho-L-serine => Phosphate + L-Serine  (cytosol)
   Genes: WP_040242413.1 or WP_040242467.1 or WP_040242606.1

6. Glycine hydroxymethyltransferase, reversible, EC 2.1.2.1
   L-Serine + 5,6,7,8-Tetrahydrofolate <=> Glycine + H2O + 5,10-Methylenetetrahydrofolate  (cytosol)
   Genes: WP_040242534.1

7. Glycine C-acetyltransferase, EC 2.3.1.37
   Acetyl-CoA + Glycine <=> L-2-Amino-3-oxobutanoate + CoA  (cytosol)
   Genes: WP_040244127.1

8. L-serine deaminase, EC 4.3.1.19
   L-Serine => Ammonium + Pyruvate  (cytosol)
   Genes: WP_040242711.1 or WP_040244358.1